SLAMF8
Organism: Bos taurus

Ligands in cell-cell communication lists:
SLAMF8: listed by ConnectomeDB2025; inferred from the human pair; PMID 25799045